Asparagine biosynthesis in Acidiferrobacter SPIII 3

Genome GCF_003184265.1 (Gammaproteobacteria); 1 of 2 orthologous groups present.

- AsnB, Asparagine synthetase B (glutamine-hydrolyzing) (COG0367; EC 6.3.5.4): C4901_RS00320 (WP_110135616.1, 605 aa), C4901_RS11880 (WP_110137513.1, 657 aa)
Not found in this genome: AsnA (COG2502)
